L-phenylalanine biosynthesis in Urbifossiella limnaea

Class: Amino-acid biosynthesis. Proteins placed by automatic annotation (unreviewed entries).

Sub-pathway: phenylpyruvate from prephenate
Step 1 of 1: prephenate dehydratase (EC 4.2.1.51); chorismate mutase (EC 5.4.99.5). Genes: pheA (ETAA1_43970, A0A517XY26)
  prephenate + H(+) = 3-phenylpyruvate + CO2 + H2O [RHEA:21648]
  chorismate = prephenate [RHEA:13897]
